Type II secretion/Type IV pili in Wujia chipingensis NSJ-4

Genome GCF_014337155.1 (Clostridia); 8 of 27 orthologous groups present.

- GspE, Type II secretion system/type IV pilus assembly ATPase GspE/PulE/PilB (COG2804): H9Q76_RS06085 (WP_021986027.1, 561 aa), H9Q76_RS08645 (WP_249320946.1, 575 aa)
- GspF, Type II secretion system/type IV pilus membrane platform protein GspF/PulF/PilC (COG1459): H9Q76_RS06070 (WP_117780209.1, 399 aa), H9Q76_RS08635 (WP_021985207.1, 400 aa)
- GspL, Type II secretion system/type IV pilus alignment protein GspL/PulL/PilM (COG4972): H9Q76_RS06075 (WP_249321838.1, 505 aa), H9Q76_RS08620 (WP_118544848.1, 541 aa)
- GspO, Type II secretion system/type IV prepilin peptidase GspO/PulO/PilD (COG1989): H9Q76_RS06065 (WP_249321837.1, 262 aa), H9Q76_RS08625 (WP_021985205.1, 247 aa)
- GspO, Type II secretion system/type IV prepilin peptidase GspO/PulO/PilD (COG2165): H9Q76_RS02100 (WP_182428851.1, 209 aa), H9Q76_RS06045 (WP_249321835.1, 2243 aa), H9Q76_RS06095 (WP_021985634.1, 159 aa), H9Q76_RS08595 (WP_021985199.1, 301 aa), H9Q76_RS08610 (WP_249320944.1, 567 aa), H9Q76_RS08630 (WP_118544847.1, 203 aa)
- PilO, Type II secretion system/type IV pilus alignment protein PilO (COG3167): H9Q76_RS08615 (WP_249320945.1, 380 aa)
- PilF, Type IV pilus assembly pilotin PilF, contains TPR repeats (COG3063): H9Q76_RS07715 (WP_249320895.1, 1021 aa)
- PilT, Type IV pilus retraction ATPase PilT/PilU (COG2805): H9Q76_RS06090 (WP_021985635.1, 348 aa), H9Q76_RS08640 (WP_021985208.1, 350 aa)
Not found in this genome: EpsS (COG6003), FimT (COG4970), GspC (COG3031), GspD (COG1450), GspM (COG3166), GspN (COG6001), GspS (COG6002), ComE (COG4796), PulJ (COG4795), FimV (COG3170), PilA (COG4969), PilE (COG4968), PilJ (COG6004), PilV (COG4967), PilW (COG4966), PilX (COG4726), PilY1 (COG3419), PilX2 (COG6006), PilY2 (COG6005)
